2650158.4 (emmamglass/ProbioticsAndWomensHealth): Steroid hormone biosynthesis
Organism: Bacteroides luhongzhouii
3 reactions and 2 genes.
The model file names no subsystems; reactions are grouped by the subsystem or pathway that their identifiers have in BiGG, VMH, KEGG or MetaCyc, so a group may be only a fragment of its pathway.
Gene identifiers with a prefix, such as pjd:Pjdr2_3275, appear to be sequence matches in KEGG and can belong to other species.

1. Estrone 3-sulfate sulfohydrolase, EC 3.1.6.1, 3.1.6.2
   Estrone 3-sulfate + H2O -> Estrone + Sulfate + H+  (cytosol)
   Genes: pjd:Pjdr2_3275

2. 5alpha-pregnane-3,20-dione:NADP+ 5-oxidoreductase, EC 1.3.1.22, 1.3.1.30
   5alpha-Pregnane-3,20-dione + NADP <-> Progesterone + NADPH + H+  (cytosol)
   Genes: bxy:BXY_12340

3. 5alpha-Dihydrodeoxycorticosterone:NADP+ 5-oxidoreductase, EC 1.3.1.30
   DOC + NADPH + H+ <-> Allopregnane-21-ol-3,20-dione + NADP  (cytosol)
   Genes: bxy:BXY_12340

Genes: pjd:Pjdr2_3275, bxy:BXY_12340